FAD biosynthesis in Ceyx cyanopectus

Class: Cofactor biosynthesis. Proteins placed by automatic annotation (unreviewed entries).

Sub-pathway: FAD from FMN
Step 1 of 1: FAD synthase (EC 2.7.7.2). Genes: Flad1_0 (CEYCYA_R03691, A0A7L4MUH4)
  FMN + ATP + H(+) = FAD + diphosphate [RHEA:17237]
